UMP biosynthesis via de novo pathway in Rhodobacter viridis

Class: Pyrimidine metabolism. Proteins placed by automatic annotation (unreviewed entries).

Sub-pathway: (S)-dihydroorotate from bicarbonate
Step 1 of 3: carbamoyl-phosphate synthase (glutamine-hydrolyzing) (EC 6.3.5.5); glutaminase (EC 3.5.1.2). Genes: carA (C8J30_108123, A0A318TXG7)
  hydrogencarbonate + L-glutamine + 2 ATP + H2O = carbamoyl phosphate + L-glutamate + 2 ADP + phosphate + 2 H(+) [RHEA:18633]
  L-glutamine + H2O = L-glutamate + NH4(+) [RHEA:15889]
Step 1 of 3: carbamoyl-phosphate synthase (glutamine-hydrolyzing) (EC 6.3.5.5); carbamoyl-phosphate synthase (ammonia) (EC 6.3.4.16). Genes: carB (C8J30_103308, A0A318U120)
  hydrogencarbonate + L-glutamine + 2 ATP + H2O = carbamoyl phosphate + L-glutamate + 2 ADP + phosphate + 2 H(+) [RHEA:18633]
  hydrogencarbonate + NH4(+) + 2 ATP = carbamoyl phosphate + 2 ADP + phosphate + 2 H(+) [RHEA:18029]
Step 2 of 3: aspartate carbamoyltransferase (EC 2.1.3.2). Genes: pyrB (C8J30_103170, A0A318U0N9)
  carbamoyl phosphate + L-aspartate = N-carbamoyl-L-aspartate + phosphate + H(+) [RHEA:20013]
Step 3 of 3: dihydroorotase (EC 3.5.2.3). Genes: pyrC (C8J30_101229, A0A318U2Y3)
  (S)-dihydroorotate + H2O = N-carbamoyl-L-aspartate + H(+) [RHEA:24296]

Sub-pathway: orotate from (S)-dihydroorotate (quinone route)
Step 1 of 1: dihydroorotate dehydrogenase (quinone) (EC 1.3.5.2). Genes: C8J30_1122 (A0A318TUT2)
  (S)-dihydroorotate + a quinone = orotate + a quinol [RHEA:30187]

Sub-pathway: UMP from orotate
Step 1 of 2: orotate phosphoribosyltransferase (EC 2.4.2.10). Genes: pyrE (C8J30_101228, A0A318U2I1)
  orotidine 5'-phosphate + diphosphate = orotate + 5-phospho-alpha-D-ribose 1-diphosphate [RHEA:10380]
Step 2 of 2: orotidine-5'-phosphate decarboxylase (EC 4.1.1.23). Genes: pyrF (C8J30_102414, A0A318U6T1)
  orotidine 5'-phosphate + H(+) = UMP + CO2 [RHEA:11596]

Not placed at a step:
Other members. Genes: C8J30_101578 (A0A318U3W4)
